MapMan bin: Vesicle trafficking > endocytic trafficking > ubiquitylated cargo adaptation > cargo deubiquitination > deubiquitinase recruiting protein (BRO1)
Species: Acer truncatum
Database: MapMan bin assignment (PLAZA 5.0)
Identifier: 22.4.3.2.2
Parent bin: Vesicle trafficking > endocytic trafficking > ubiquitylated cargo adaptation > cargo deubiquitination

Genes assigned to this bin (1):
- Atru.chr11.357
